A KEGG organism pathway
Organism: Niveibacterium terrae (Prokaryotes > Bacteria > Betaproteobacteria > Niveibacterium)
Derived from the reference map by orthology, which does not show that the pathway is active here.
Only part of this genome's gene assignments is listed here.

[Reaction sequence 1]
1) Pyruvate + Thiamin diphosphate => 2-(alpha-Hydroxyethyl)thiamine diphosphate. Pyruvate + Thiamin diphosphate <=> 2-(alpha-Hydroxyethyl)thiamine diphosphate + CO2 (R00014, EC 1.2.4.1). Catalysed by pyruvate dehydrogenase E1 component: aceE (ACHFB9_04170).
2) 2-(alpha-Hydroxyethyl)thiamine diphosphate + Enzyme N6-(lipoyl)lysine <=> [Dihydrolipoyllysine-residue acetyltransferase] S-acetyldihydrolipoyllysine + Thiamin diphosphate (R03270, EC 1.2.4.1). Catalysed by pyruvate dehydrogenase E1 component: aceE.
3) [Dihydrolipoyllysine-residue acetyltransferase] S-acetyldihydrolipoyllysine <=> Acetyl-CoA + Enzyme N6-(dihydrolipoyl)lysine. Acetyl-CoA + Enzyme N6-(dihydrolipoyl)lysine <=> CoA + [Dihydrolipoyllysine-residue acetyltransferase] S-acetyldihydrolipoyllysine (R02569, EC 2.3.1.12). Catalysed by pyruvate dehydrogenase E2 component (dihydrolipoyllysine-residue acetyltransferase): aceF (ACHFB9_04175).
- Alternative to steps 1-3: Pyruvate => Acetyl-CoA. Pyruvate + CoA + NAD+ <=> Acetyl-CoA + CO2 + NADH + H+ (R00209, EC 1.2.1.104). Catalysed by pyruvate dehydrogenase E1 component: aceE; dihydrolipoyl dehydrogenase: lpdA (ACHFB9_04180), lpdA (ACHFB9_09300); pyruvate dehydrogenase E2 component (dihydrolipoyllysine-residue acetyltransferase): aceF. Alternatively: 2 Reduced ferredoxin + Acetyl-CoA + CO2 + 2 H+ <=> 2 Oxidized ferredoxin + Pyruvate + CoA (R01196, EC 1.2.7.1). Catalysed by pyruvate ferredoxin oxidoreductase alpha subunit: ACHFB9_02055.
4) Enzyme N6-(dihydrolipoyl)lysine <=> Enzyme N6-(lipoyl)lysine. Enzyme N6-(dihydrolipoyl)lysine + NAD+ <=> Enzyme N6-(lipoyl)lysine + NADH + H+ (R07618, EC 1.8.1.4). Catalysed by dihydrolipoyl dehydrogenase: lpdA.

[Reaction sequence 2 (genes listed for only part of it)]
1) Phosphoenolpyruvate => Oxaloacetate. Orthophosphate + Oxaloacetate <=> H2O + Phosphoenolpyruvate + CO2 (R00345, EC 4.1.1.31). Catalysed by phosphoenolpyruvate carboxylase: ppc (ACHFB9_06320).
2) Oxaloacetate <=> (S)-Malate. Reaction R00343.
3) (S)-Malate <=> Pyruvate + CO2. Reaction R00216.
4) Pyruvate <=> Phosphoenolpyruvate. ATP + Pyruvate + Orthophosphate <=> AMP + Phosphoenolpyruvate + Diphosphate (R00206, EC 2.7.9.1). Catalysed by pyruvate, orthophosphate dikinase: ppdK (ACHFB9_04750).

[Further reactions]
- Acetyl-CoA <=> Acetyl phosphate. Acetyl-CoA + Orthophosphate <=> CoA + Acetyl phosphate (R00230, EC 2.3.1.8). Catalysed by phosphate acetyltransferase: pta (ACHFB9_01535).
- Phosphoenolpyruvate => Pyruvate. ATP + Pyruvate <=> ADP + Phosphoenolpyruvate (R00200, EC 2.7.1.40). Catalysed by pyruvate kinase: pyk (ACHFB9_05370).
- Acetyl-CoA + Formate <=> Pyruvate. Acetyl-CoA + Formate <=> CoA + Pyruvate (R00212, EC 2.3.1.54). Catalysed by formate C-acetyltransferase: pflB (ACHFB9_13895).
- Acetyl-CoA => (R)-2-Hydroxybutane-1,2,4-tricarboxylate. Acetyl-CoA + H2O + 2-Oxoglutarate <=> (R)-2-Hydroxybutane-1,2,4-tricarboxylate + CoA (R00271, EC 2.3.3.14). Catalysed by homocitrate synthase NifV: nifV (ACHFB9_09925).
- Acetyl-CoA => Malonyl-CoA. ATP + Acetyl-CoA + HCO3- <=> ADP + Orthophosphate + Malonyl-CoA (R00742, EC 6.4.1.2). Catalysed by acetyl-CoA carboxylase, biotin carboxylase subunit: accC (ACHFB9_01950); acetyl-CoA carboxylase carboxyl transferase subunit beta: accD (ACHFB9_10475); acetyl-CoA carboxylase biotin carboxyl carrier protein: accB (ACHFB9_01955).
- Acetyl-CoA => alpha-Isopropylmalate. alpha-Isopropylmalate + CoA <=> Acetyl-CoA + 3-Methyl-2-oxobutanoic acid + H2O (R01213, EC 2.3.3.13). Catalysed by 2-isopropylmalate synthase: ACHFB9_14810.
- (R)-Lactate <=> Pyruvate. (R)-Lactate + NAD+ <=> Pyruvate + NADH + H+ (R00704, EC 1.1.1.28). Catalysed by D-lactate dehydrogenase: ACHFB9_16930.
- Phosphoenolpyruvate => Pyruvate. Nucleoside triphosphate + Pyruvate <=> NDP + Phosphoenolpyruvate (R02320, EC 2.7.1.40). Catalysed by pyruvate kinase: pyk.
- Oxaloacetate <=> Phosphoenolpyruvate. GTP + Oxaloacetate <=> GDP + Phosphoenolpyruvate + CO2 (R00431, EC 4.1.1.32). Catalysed by phosphoenolpyruvate carboxykinase (GTP): ACHFB9_12415.
- Oxaloacetate <=> Phosphoenolpyruvate. ITP + Oxaloacetate <=> IDP + Phosphoenolpyruvate + CO2 (R00726, EC 4.1.1.32). Catalysed by phosphoenolpyruvate carboxykinase (GTP): ACHFB9_12415.
- Oxaloacetate => Pyruvate. Oxaloacetate + 2 Sodium cation <=> Pyruvate + CO2 + 2 Sodium cation (R12212, EC 7.2.4.2). Catalysed by carboxybiotin decarboxylase: ACHFB9_07905.
- (S)-Malate <=> Fumarate. (S)-Malate <=> Fumarate + H2O (R01082, EC 4.2.1.2). Catalysed by fumarate hydratase, class I: ACHFB9_14030; fumarate hydratase, class II: fumC (ACHFB9_13280).
- Fumarate => Succinate. Quinone + Succinate <=> Hydroquinone + Fumarate (R02164, EC 1.3.5.1). Catalysed by succinate dehydrogenase flavoprotein subunit: frdA (ACHFB9_17060); succinate dehydrogenase subunit C: ACHFB9_17070; succinate dehydrogenase subunit D: frdD (ACHFB9_17075).
- Ethanol <=> Acetaldehyde. Ethanol + NADP+ <=> Acetaldehyde + NADPH + H+ (R00746, EC 1.1.1.2). Catalysed by alcohol dehydrogenase (NADP+): ACHFB9_09155.
- Acetaldehyde <=> Acetyl-CoA. Acetaldehyde + CoA + NAD+ <=> Acetyl-CoA + NADH + H+ (R00228, EC 1.2.1.10). Catalysed by acetaldehyde dehydrogenase / alcohol dehydrogenase: adhE (ACHFB9_14010).
- Ethanol <=> Acetaldehyde. Ethanol + NAD+ <=> Acetaldehyde + NADH + H+ (R00754, EC 1.1.1.1). Catalysed by acetaldehyde dehydrogenase / alcohol dehydrogenase: adhE.

This pathway is Pyruvate metabolism - Niveibacterium terrae.
KEGG pathway ntb00620
Class: Metabolism > Carbohydrate metabolism

[Modules complete in this genome]
- Phosphate acetyltransferase-acetate kinase pathway, acetyl-CoA => acetate (M00579)
- Pyruvate oxidation, pyruvate => acetyl-CoA (M00307)
- CAM (Crassulacean acid metabolism), light (M00169)
